One subsystem of EMBL GEMs Clostridium acidisoli DSM 12555, a genome-scale metabolic model of Clostridium acidisoli DSM 12555: 10 reactions and 6 genes.
The model file names no subsystems; reactions are grouped by the subsystem or pathway that their identifiers have in BiGG, VMH, KEGG or MetaCyc, so a group may be only a fragment of its pathway.

- Starch => Dextrin in the extracellular space. Alpha amylase (EC 3.2.1.1), encoded by WP_084116335.1.
- L-Arabinose + H+ + Nicotinamide adenine dinucleotide phosphate - reduced <=> Nicotinamide adenine dinucleotide phosphate + L Arabinitol in the cytosol. Arabinose reductase (EC 1.1.1.2, 1.1.1.21), encoded by WP_084116597.1.
- H2O + Cellobiose => 2 D-Glucose in the extracellular space. Beta glucosidase  cellobiose (EC 3.2.1.21, 3.2.1.74), encoded by WP_084114056.1.
- H2O + Alpha Methyl D glucoside => D-Glucose + Methanol in the extracellular space. Beta glucosidase  methyl alpha D glucoside (EC 3.2.1.21), encoded by WP_084114056.1.
- H2O + Beta Methylglucoside => D-Glucose + Methanol in the extracellular space. Beta glucosidase (EC 3.2.1.21), encoded by WP_084114056.1.
- 2 Glyoxylate + H+ => CO2 + 2 Hydroxy 3 oxopropanoate in the cytosol. Glyoxalate carboligase (EC 4.1.1.47), no gene assigned.
- (R)-Glycerate + Nicotinamide adenine dinucleotide <=> H+ + Nicotinamide adenine dinucleotide - reduced + 2 Hydroxy 3 oxopropanoate in the cytosol. 2 hydroxy 3 oxopropionate reductase  NAD (EC 1.1.1, 1.1.1.60), encoded by WP_084117328.1.
- 2 H2O + Dextrin => 2 D-Glucose in the cytosol. Maltodextrin glucosidase  dextrin, encoded by WP_084113937.1.
- Beta D glucose 6 phosphate <=> Beta D Glucose 1 phosphate in the cytosol. B phosphoglucomutase (EC 5.4.2.6), encoded by WP_084116180.1.
- H2O + Salicin 6-phosphate => D-Glucose 6-phosphate + 2 Hydroxymethyl phenol in the cytosol. Salicin 6 phosphate glucohydrolase (EC 3.2.1.86), encoded by WP_084114056.1.

Genes: WP_084116335.1, WP_084116597.1, WP_084114056.1, WP_084117328.1, WP_084113937.1, WP_084116180.1

Subsystem: Carbohydrates and related molecules